NAD Metabolism in Rhizobium oryzae B4P
Subsystem of EMBL GEMs Rhizobium oryzae B4P, a genome-scale metabolic model of Rhizobium oryzae B4P. It holds 5 reactions and 4 genes.
The model file names no subsystems; reactions are grouped by the subsystem or pathway that their identifiers have in BiGG, VMH, KEGG or MetaCyc, so a group may be only a fragment of its pathway.

1. Nicotinate-mononucleotide adenylyltransferase (NADS2), EC 6.3.5.1
   ATP + Deamino-NAD+ + L-Glutamine + H2O → AMP + L-Glutamate + H+ + NAD+ + Diphosphate  (cytosol)
   Genes: WP_085422220.1 or WP_085424325.1

2. Nicotinamide ribonucleotide phosphohydrolase (NMNHYD), EC 3.1.3.5
   H2O + NMN → Phosphate + N Ribosylnicotinamide C11H15N2O5  (cytosol)
   Genes: WP_085419661.1

3. Purine nucleoside phosphorylase (PNP), EC 2.4.2.1
   Phosphate + N Ribosylnicotinamide C11H15N2O5 ⇌ H+ + Nicotinamide + Alpha-D-Ribose 1-phosphate  (cytosol)
   Genes: WP_085421983.1

4. Nucleotide phosphatase (NP1), EC 2.4.2.1
   H+ + Nicotinate + Alpha-D-Ribose 1-phosphate → Phosphate + Nicotinate D-ribonucleoside  (cytosol)
   Genes: WP_085421983.1

5. Nicotinate D-ribonucleotide synthase (ATP) (NICRNS), EC 2.7.1.173
   ATP + Nicotinate D-ribonucleoside → ADP + H+ + Nicotinate D-ribonucleotide  (cytosol)
   Genes: WP_085419661.1